Glycerophospholipid metabolism in Leminorella grimontii ATCC 33999 (part 1 of 2)
Subsystem of AGORA2 Leminorella grimontii ATCC 33999, a genome-scale metabolic model of Leminorella grimontii ATCC 33999, version 2.01. It holds 191 reactions and 33 genes.
Reactions are grouped by the subsystem they have in other AGORA2 strains.

- 14-methyl-hexa-decanoyl-ACP + Coenzyme A ⇌ acyl carrier protein + fa12coa,Anteiso-C17:0 CoA Anteisoheptadecanoyl-CoA in the cytoplasm. 14-methyl-hexa-decanoyl-ACP[acyl-carrier-protein] transferase (EC 2.3.1.180), encoded by g.206563.CDS.932.
- 2-methylbutanoyl-CoA(4-) + acyl carrier protein ⇌ 2-methylbutanoyl-ACP,2-methylbutyryl-ACP + Coenzyme A in the cytoplasm. 2-methylbutanoyl-CoA[acyl-carrier-protein] transferase (EC 2.3.1.180), encoded by g.206563.CDS.932.
- 12-methyl-tetra-decanoyl-ACP + Coenzyme A ⇌ acyl carrier protein + fa4coa,Anteiso-C15:0 CoA Anteisopentadecanoyl-CoA in the cytoplasm. 12-methyl-tetra-decanoyl-ACP[acyl-carrier-protein] transferase (EC 2.3.1.180), encoded by g.206563.CDS.932.
- acyl carrier protein + isobutyryl-CoA(4-) ⇌ 2-methylpropionyl-ACP,isobutyryl-ACP + Coenzyme A in the cytoplasm. 2-methylpropionyl-CoA[acyl-carrier-protein] transferase (EC 2.3.1.180), encoded by g.206563.CDS.932.
- 14-methyl-pentadecanoyl-ACP + Coenzyme A ⇌ acyl carrier protein + fa6coa,Iso-C16:0 CoA Isohexadecanoyl-CoA in the cytoplasm. 14-methyl-pentadecanoyl-ACP[acyl-carrier-protein] transferase (EC 2.3.1.180), encoded by g.206563.CDS.932.
- 15-methyl-hexa-decanoyl-ACP + Coenzyme A ⇌ acyl carrier protein + fa11coa, Iso-C17:0 CoA Isoheptadecanoyl-CoA in the cytoplasm. 15-methyl-hexa-decanoyl-ACP[acyl-carrier-protein] transferase (EC 2.3.1.180), encoded by g.206563.CDS.932.
- 13-methyl-tetra-decanoyl-ACP + Coenzyme A ⇌ acyl carrier protein + fa3coa,Iso-C15:0 CoA Isopentadecanoyl-CoA in the cytoplasm. 13-methyl-tetra-decanoyl-ACP[acyl-carrier-protein] transferase (EC 2.3.1.180), encoded by g.206563.CDS.932.
- 12-methyl-tridecanoyl-ACP + Coenzyme A ⇌ acyl carrier protein + fa1coa,Iso-C14:0 CoA Isotetradecanoyl-CoA in the cytoplasm. 12-methyl-tridecanoyl-ACP[acyl-carrier-protein] transferase (EC 2.3.1.180), encoded by g.206563.CDS.932.
- acyl carrier protein + Isovaleryl-CoA ⇌ 3-methylbutanoyl-ACP,isovaleryl-ACP + Coenzyme A in the cytoplasm. 3-methylbutanoyl-CoA[acyl-carrier-protein] transferase (EC 2.3.1.180), encoded by g.206563.CDS.932.
- Coenzyme A + Palmitoyl-ACP (n-C16:0ACP) ⇌ acyl carrier protein + Palmitoyl-CoA (n-C16:0CoA) in the cytoplasm. hexadecanoyl-ACP[acyl-carrier-protein] transferase (EC 2.3.1.180), encoded by g.206563.CDS.932.
- Coenzyme A + Octadecanoyl-ACP (n-C18:0ACP) ⇌ acyl carrier protein + Stearoyl-CoA (n-C18:0CoA) in the cytoplasm. stearyl-ACP[acyl-carrier-protein] transferase (EC 2.3.1.180), encoded by g.206563.CDS.932.
- Coenzyme A + Myristoyl-ACP (n-C14:0ACP) ⇌ acyl carrier protein + Tetradecanoyl-CoA (n-C14:0CoA) in the cytoplasm. tetradecanoyl-ACP[acyl-carrier-protein] transferase (EC 2.3.1.180), encoded by g.206563.CDS.932.
- 1-tetradecanoyl-sn-glycerol 3-phosphate + Tetradecanoyl-CoA (n-C14:0CoA) → Coenzyme A + 1,2-ditetradecanoyl-sn-glycerol 3-phosphate in the cytoplasm. myristoyl-1-acylglycerol-3-phosphate O-acyltransferase (EC 2.3.1.51), encoded by g.206563.CDS.1083 or g.206563.CDS.837 or g.206563.CDS.2494.
- CTP + proton + 1,2-ditetradecanoyl-sn-glycerol 3-phosphate → CDP-1,2-ditetradecanoylglycerol + Diphosphate in the cytoplasm. CDP-diacylglycerol synthetase (n-C14:0) (EC 2.7.7.41), encoded by g.206563.CDS.1720 or g.206563.CDS.905.
- CDP-1,2-ditetradecanoylglycerol + Water → CMP + 2 proton + 1,2-ditetradecanoyl-sn-glycerol 3-phosphate in the cytoplasm. CDP-Diacylglycerol pyrophostatase (n-C14:0) (EC 3.6.1.26), encoded by g.206563.CDS.3226.
- CDP-1,2-ditetradecanoylglycerol + Glycerol 3-phosphate → CMP + proton + Phosphatidylglycerophosphate (ditetradecanoyl, n-C14:0) in the cytoplasm. Phosphatidylglycerol synthase (n-C14:0) (EC 2.7.8.5), encoded by g.206563.CDS.813 or g.206563.CDS.785.
- Water + Phosphatidylglycerophosphate (ditetradecanoyl, n-C14:0) → Phosphatidylglycerol (ditetradecanoyl, n-C14:0) + hydrogenphosphate in the cytoplasm. phosphatidylglycerol phosphate phosphatase (n-C14:0) (EC 3.1.3.27), encoded by g.206563.CDS.1671 or g.206563.CDS.744.
- 2 Phosphatidylglycerol (ditetradecanoyl, n-C14:0) ⇌ cardiolipin (tetratetradecanoyl, n-C14:0) + Glycerol in the cytoplasm. myristoyl-cardiolipin synthase (EC 2.7.8.-), encoded by g.206563.CDS.2761.
- 2 Phosphatidylglycerol (dihexadecanoyl, n-C16:0) ⇌ cardiolipin (tetrahexadecanoyl, n-C16:0) + Glycerol in the cytoplasm. palmitoyl-cardiolipin synthase (EC 2.7.8.-), encoded by g.206563.CDS.2761.
- 2 Phosphatidylglycerol (dioctadecanoyl, n-C18:0) ⇌ cardiolipin (tetraoctadecanoyl, n-C18:0) + Glycerol in the cytoplasm. stearoyl-cardiolipin synthase (EC 2.7.8.-), encoded by g.206563.CDS.2761.
- 2 Phosphatidylglycerol (12-methyl-tetradecanoyl, anteiso-C15) ⇌ cardiolipin (12-methyl-tetradecanoyl, anteiso-C15) + Glycerol in the cytoplasm. anteisopentadecanoyl-cardiolipin synthase (EC 2.7.8.-), encoded by g.206563.CDS.2761.
- 2 Phosphatidylglycerol (14-methyl-hexadecanoyl, anteiso-C17) ⇌ cardiolipin (14-methyl-hexadecanoyl, anteiso-C17) + Glycerol in the cytoplasm. anteisoheptadecanoyl-cardiolipin synthase (EC 2.7.8.-), encoded by g.206563.CDS.2761.
- 2 Phosphatidylglycerol (12-methyltridecanoyl, iso-C14) ⇌ cardiolipin (12-methyl-tridecanoyl, iso-C14) + Glycerol in the cytoplasm. isotetradecanoyl-cardiolipin synthase (EC 2.7.8.-), encoded by g.206563.CDS.2761.
- 2 Phosphatidylglycerol (13-methyltetradecanoyl, iso-C15) ⇌ cardiolipin (13-methyl-tetradecanoyl, iso-C15) + Glycerol in the cytoplasm. isopentadecanoyl-cardiolipin synthase (EC 2.7.8.-), encoded by g.206563.CDS.2761.
- 2 Phosphatidylglycerol (14-methylpentadecanoyl, iso-C16) ⇌ cardiolipin (14-methyl-pentadecanoyl, iso-C16) + Glycerol in the cytoplasm. isohexadecanoyl-cardiolipin synthase (EC 2.7.8.-), encoded by g.206563.CDS.2761.
- 2 Phosphatidylglycerol (15-methyl-hexadecanoyl, iso-C17) ⇌ cardiolipin (15-methyl-hexadecanoyl, iso-C17) + Glycerol in the cytoplasm. isoheptadecanoyl-cardiolipin synthase (EC 2.7.8.-), encoded by g.206563.CDS.2761.
- Glycerol + Nicotinamide adenine dinucleotide → glycerone + proton + Nicotinamide adenine dinucleotide - reduced in the cytoplasm. Glycerol dehydrogenase (EC 1.1.1.6), encoded by g.206563.CDS.670 or g.206563.CDS.670.
- ATP + glycerone → ADP + Dihydroxyacetone phosphate + proton in the cytoplasm. dihydroxyacetone kinase (EC 2.7.1.29), encoded by g.206563.CDS.2313 or g.206563.CDS.2352.
- Dihydroxyacetone phosphate + Water → glycerone + hydrogenphosphate in the cytoplasm. Alkaline Phosphatase (EC 3.1.3.1), encoded by g.206563.CDS.1001.
- Glycerol 3-phosphate + Nicotinamide adenine dinucleotide ⇌ Dihydroxyacetone phosphate + proton + Nicotinamide adenine dinucleotide - reduced in the cytoplasm. Glycerol-3-Phosphate Dehydrogenase (NAD) (EC 1.1.1.94), encoded by g.206563.CDS.1467 or g.206563.CDS.1467.
- ATP + Glycerol → ADP + Glycerol 3-phosphate + proton in the cytoplasm. Glycerol Kinase (EC 2.7.1.30), encoded by g.206563.CDS.1435.
- Dodecanoyl-ACP (n-C12:0ACP) + Glycerol 3-phosphate → 1-acyl-sn-glycerol 3-phosphate(2-) + acyl carrier protein in the cytoplasm. glycerol-3-phosphate acyltransferase (C12:0) (EC 2.3.1.15), encoded by g.206563.CDS.3800 or (g.206563.CDS.332 and g.206563.CDS.2087).
- 1-acyl-sn-glycerol 3-phosphate(2-) + Dodecanoyl-ACP (n-C12:0ACP) → acyl carrier protein + 1,2-didodecanoyl-sn-glycerol 3-phosphate in the cytoplasm. 1-tetradecanoyl-sn-glycerol 3-phosphate O-acyltransferase (n-C12:0) (EC 2.3.1.51), encoded by g.206563.CDS.1083 or g.206563.CDS.2494 or g.206563.CDS.837.
- CTP + proton + 1,2-didodecanoyl-sn-glycerol 3-phosphate → CDP-1,2-didodecanoylglycerol + Diphosphate in the cytoplasm. CDP-diacylglycerol synthetase (n-C12:0) (EC 2.7.7.41), encoded by g.206563.CDS.1720 or g.206563.CDS.905.
- CDP-1,2-didodecanoylglycerol + Water → CMP + 2 proton + 1,2-didodecanoyl-sn-glycerol 3-phosphate in the cytoplasm. CDP-Diacylglycerol pyrophostatase (n-C12:0) (EC 3.6.1.26), encoded by g.206563.CDS.3226.
- CDP-1,2-didodecanoylglycerol + Glycerol 3-phosphate → CMP + proton + Phosphatidylglycerophosphate (didodecanoyl, n-C12:0) in the cytoplasm. Phosphatidylglycerol synthase (n-C12:0) (EC 2.7.8.5), encoded by g.206563.CDS.813 or g.206563.CDS.785.
- Water + Phosphatidylglycerophosphate (didodecanoyl, n-C12:0) → Phosphatidylglycerol (didodecanoyl, n-C12:0) + hydrogenphosphate in the cytoplasm. phosphatidylglycerol phosphate phosphatase (n-C14:0) (EC 3.1.3.27), encoded by g.206563.CDS.1671 or g.206563.CDS.744.
- CDP-1,2-didodecanoylglycerol + L-serine → CMP + proton + phosphatidylserine (didodecanoyl, n-C12:0) in the cytoplasm. Phosphatidylserine syntase (n-C12:0) (EC 2.7.8.8), encoded by g.206563.CDS.1357.
- proton + phosphatidylserine (didodecanoyl, n-C12:0) → Carbon dioxide + phosphatidylethanolamine (didodecanoyl, n-C12:0) in the cytoplasm. Phosphatidylserine decarboxylase (n-C12:0) (EC 4.1.1.65), encoded by g.206563.CDS.2090.
- 1-acyl-sn-glycerol 3-phosphate(2-) + Water → laurate + Glycerol 3-phosphate + proton in the cytoplasm. Lysophospholipase L1 (2-acylglycerophosphotidate, n-C12:0) (EC 3.1.1.5), encoded by g.206563.CDS.257.
- Glycerol 3-phosphate + Myristoyl-ACP (n-C14:0ACP) → 1-tetradecanoyl-sn-glycerol 3-phosphate + acyl carrier protein in the cytoplasm. glycerol-3-phosphate acyltransferase (C14:0) (EC 2.3.1.15), encoded by g.206563.CDS.3800 or (g.206563.CDS.332 and g.206563.CDS.2087).
- 1-tetradecanoyl-sn-glycerol 3-phosphate + Myristoyl-ACP (n-C14:0ACP) → acyl carrier protein + 1,2-ditetradecanoyl-sn-glycerol 3-phosphate in the cytoplasm. 1-tetradecanoyl-sn-glycerol 3-phosphate O-acyltransferase (n-C14:0) (EC 2.3.1.51), encoded by g.206563.CDS.1083 or g.206563.CDS.837 or g.206563.CDS.2494.
- 1-tetradecanoyl-sn-glycerol 3-phosphate + Water → Glycerol 3-phosphate + proton + tetradecanoate (n-C14:0) in the cytoplasm. Lysophospholipase L1 (2-acylglycerophosphotidate, n-C14:0) (EC 3.1.1.5), encoded by g.206563.CDS.257.
- Glycerol 3-phosphate + cis-tetradec-7-enoyl-[acyl-carrier protein] (n-C14:1) → 1-tetradec-7-enoyl-sn-glycerol 3-phosphate + acyl carrier protein in the cytoplasm. glycerol-3-phosphate acyltransferase (C14:1) (EC 2.3.1.15), encoded by g.206563.CDS.3800 or (g.206563.CDS.2087 and g.206563.CDS.332).
- 1-tetradec-7-enoyl-sn-glycerol 3-phosphate + cis-tetradec-7-enoyl-[acyl-carrier protein] (n-C14:1) → acyl carrier protein + 1,2-ditetradec-7-enoyl-sn-glycerol 3-phosphate in the cytoplasm. 1-tetradec-7-enoyl-sn-glycerol 3-phosphate O-acyltransferase (n-C14:1) (EC 2.3.1.51), encoded by g.206563.CDS.837 or g.206563.CDS.2494 or g.206563.CDS.1083.
- CTP + proton + 1,2-ditetradec-7-enoyl-sn-glycerol 3-phosphate → CDP-1,2-ditetradec-7-enoylglycerol + Diphosphate in the cytoplasm. CDP-diacylglycerol synthetase (n-C14:1) (EC 2.7.7.41), encoded by g.206563.CDS.905 or g.206563.CDS.1720.
- CDP-1,2-ditetradec-7-enoylglycerol + Water → CMP + 2 proton + 1,2-ditetradec-7-enoyl-sn-glycerol 3-phosphate in the cytoplasm. CDP-Diacylglycerol pyrophostatase (n-C14:1) (EC 3.6.1.26), encoded by g.206563.CDS.3226.
- CDP-1,2-ditetradec-7-enoylglycerol + Glycerol 3-phosphate → CMP + proton + Phosphatidylglycerophosphate (ditetradec-7-enoyl, n-C14:1) in the cytoplasm. Phosphatidylglycerol synthase (n-C14:1) (EC 2.7.8.5), encoded by g.206563.CDS.813 or g.206563.CDS.785.
- Water + Phosphatidylglycerophosphate (ditetradec-7-enoyl, n-C14:1) → Phosphatidylglycerol (ditetradec-7-enoyl, n-C14:1) + hydrogenphosphate in the cytoplasm. phosphatidylglycerol phosphate phosphatase (n-C14:1) (EC 3.1.3.27), encoded by g.206563.CDS.1671 or g.206563.CDS.744.
- CDP-1,2-ditetradec-7-enoylglycerol + L-serine → CMP + proton + phosphatidylserine (ditetradec-7-enoyl, n-C14:1) in the cytoplasm. Phosphatidylserine syntase (n-C14:1) (EC 2.7.8.8), encoded by g.206563.CDS.1357.
- proton + phosphatidylserine (ditetradec-7-enoyl, n-C14:1) → Carbon dioxide + phosphatidylethanolamine (ditetradec-7-enoyl, n-C14:1) in the cytoplasm. Phosphatidylserine decarboxylase (n-C14:1) (EC 4.1.1.65), encoded by g.206563.CDS.2090.
- 1-tetradec-7-enoyl-sn-glycerol 3-phosphate + Water → Glycerol 3-phosphate + proton + tetradecenoate (n-C14:1) in the cytoplasm. Lysophospholipase L1 (2-acylglycerophosphotidate, n-C14:1) (EC 3.1.1.5), encoded by g.206563.CDS.257.
- Glycerol 3-phosphate + Palmitoyl-ACP (n-C16:0ACP) → 1-hexadecanoyl-sn-glycerol 3-phosphate + acyl carrier protein in the cytoplasm. glycerol-3-phosphate acyltransferase (C16:0) (EC 2.3.1.15), encoded by g.206563.CDS.3800 or (g.206563.CDS.2087 and g.206563.CDS.332).
- 1-hexadecanoyl-sn-glycerol 3-phosphate + Palmitoyl-CoA (n-C16:0CoA) → Coenzyme A + 1,2-dihexadecanoyl-sn-glycerol 3-phosphate in the cytoplasm. palmitoyl-1-acylglycerol-3-phosphate O-acyltransferase (EC 2.3.1.51), encoded by g.206563.CDS.2494 or g.206563.CDS.837 or g.206563.CDS.1083.
- CTP + proton + 1,2-dihexadecanoyl-sn-glycerol 3-phosphate → CDP-1,2-dihexadecanoylglycerol + Diphosphate in the cytoplasm. CDP-diacylglycerol synthetase (n-C16:0) (EC 2.7.7.41), encoded by g.206563.CDS.905 or g.206563.CDS.1720.
- CDP-1,2-dihexadecanoylglycerol + Water → CMP + 2 proton + 1,2-dihexadecanoyl-sn-glycerol 3-phosphate in the cytoplasm. CDP-Diacylglycerol pyrophostatase (n-C16:0) (EC 3.6.1.26), encoded by g.206563.CDS.3226.
- CDP-1,2-dihexadecanoylglycerol + Glycerol 3-phosphate → CMP + proton + Phosphatidylglycerophosphate (dihexadecanoyl, n-C16:0) in the cytoplasm. Phosphatidylglycerol synthase (n-C16:0) (EC 2.7.8.5), encoded by g.206563.CDS.785 or g.206563.CDS.813.
- Water + Phosphatidylglycerophosphate (dihexadecanoyl, n-C16:0) → Phosphatidylglycerol (dihexadecanoyl, n-C16:0) + hydrogenphosphate in the cytoplasm. phosphatidylglycerol phosphate phosphatase (n-C16:0) (EC 3.1.3.27), encoded by g.206563.CDS.1671 or g.206563.CDS.744.
- CDP-1,2-dihexadecanoylglycerol + L-serine → CMP + proton + phosphatidylserine (dihexadecanoyl, n-C16:0) in the cytoplasm. Phosphatidylserine syntase (n-C16:0) (EC 2.7.8.8), encoded by g.206563.CDS.1357.
- proton + phosphatidylserine (dihexadecanoyl, n-C16:0) → Carbon dioxide + phosphatidylethanolamine (dihexadecanoyl, n-C16:0) in the cytoplasm. Phosphatidylserine decarboxylase (n-C16:0) (EC 4.1.1.65), encoded by g.206563.CDS.2090.
- 1-hexadecanoyl-sn-glycerol 3-phosphate + Palmitoyl-ACP (n-C16:0ACP) → acyl carrier protein + 1,2-dihexadecanoyl-sn-glycerol 3-phosphate in the cytoplasm. 1-hexadecanoyl-sn-glycerol 3-phosphate O-acyltransferase (n-C16:0) (EC 2.3.1.51), encoded by g.206563.CDS.1083 or g.206563.CDS.2494 or g.206563.CDS.837.
- 1-hexadecanoyl-sn-glycerol 3-phosphate + Water → Glycerol 3-phosphate + proton + Hexadecanoate (n-C16:0) in the cytoplasm. Lysophospholipase L1 (2-acylglycerophosphotidate, n-C16:0) (EC 3.1.1.5), encoded by g.206563.CDS.257.
- Glycerol 3-phosphate + cis-hexadec-9-enoyl-[acyl-carrier protein] (n-C16:1) → 1-hexadec-9-enoyl-sn-glycerol 3-phosphate + acyl carrier protein in the cytoplasm. glycerol-3-phosphate acyltransferase (C16:1) (EC 2.3.1.15), encoded by g.206563.CDS.3800 or (g.206563.CDS.2087 and g.206563.CDS.332).
- 1-hexadec-9-enoyl-sn-glycerol 3-phosphate + cis-hexadec-9-enoyl-[acyl-carrier protein] (n-C16:1) → acyl carrier protein + 1,2-dihexadec-9-enoyl-sn-glycerol 3-phosphate in the cytoplasm. 1-hexadec-7-enoyl-sn-glycerol 3-phosphate O-acyltransferase (n-C16:1) (EC 2.3.1.51), encoded by g.206563.CDS.1083 or g.206563.CDS.2494 or g.206563.CDS.837.
- CTP + proton + 1,2-dihexadec-9-enoyl-sn-glycerol 3-phosphate → CDP-1,2-dihexadec-9-enoylglycerol + Diphosphate in the cytoplasm. CDP-diacylglycerol synthetase (n-C16:1) (EC 2.7.7.41), encoded by g.206563.CDS.905 or g.206563.CDS.1720.
- CDP-1,2-dihexadec-9-enoylglycerol + Water → CMP + 2 proton + 1,2-dihexadec-9-enoyl-sn-glycerol 3-phosphate in the cytoplasm. CDP-Diacylglycerol pyrophostatase (n-C16:1) (EC 3.6.1.26), encoded by g.206563.CDS.3226.
- CDP-1,2-dihexadec-9-enoylglycerol + Glycerol 3-phosphate → CMP + proton + Phosphatidylglycerophosphate (dihexadec-9-enoyl, n-C16:1) in the cytoplasm. Phosphatidylglycerol synthase (n-C16:1) (EC 2.7.8.5), encoded by g.206563.CDS.813 or g.206563.CDS.785.
- Water + Phosphatidylglycerophosphate (dihexadec-9-enoyl, n-C16:1) → Phosphatidylglycerol (dihexadec-9-enoyl, n-C16:1) + hydrogenphosphate in the cytoplasm. phosphatidylglycerol phosphate phosphatase (n-C16:1) (EC 3.1.3.27), encoded by g.206563.CDS.1671 or g.206563.CDS.744.
- CDP-1,2-dihexadec-9-enoylglycerol + L-serine → CMP + proton + phosphatidylserine (dihexadec-9-enoyl, n-C16:1) in the cytoplasm. Phosphatidylserine syntase (n-C16:1) (EC 2.7.8.8), encoded by g.206563.CDS.1357.
- proton + phosphatidylserine (dihexadec-9-enoyl, n-C16:1) → Carbon dioxide + phosphatidylethanolamine (dihexadec-9enoyl, n-C16:1) in the cytoplasm. Phosphatidylserine decarboxylase (n-C16:1) (EC 4.1.1.65), encoded by g.206563.CDS.2090.
- 1-hexadec-9-enoyl-sn-glycerol 3-phosphate + Water → Glycerol 3-phosphate + proton + Hexadecenoate (n-C16:1) in the cytoplasm. Lysophospholipase L1 (2-acylglycerophosphotidate, n-C16:1) (EC 3.1.1.5), encoded by g.206563.CDS.257.
- Glycerol 3-phosphate + Octadecanoyl-ACP (n-C18:0ACP) → 1-octadecanoyl-sn-glycerol 3-phosphate + acyl carrier protein in the cytoplasm. glycerol-3-phosphate acyltransferase (C18:0) (EC 2.3.1.15), encoded by g.206563.CDS.3800 or (g.206563.CDS.332 and g.206563.CDS.2087).
- 1-octadecanoyl-sn-glycerol 3-phosphate + Stearoyl-CoA (n-C18:0CoA) → Coenzyme A + 1,2-dioctadecanoyl-sn-glycerol 3-phosphate in the cytoplasm. stearoyl-1-acylglycerol-3-phosphate O-acyltransferase (EC 2.3.1.51), encoded by g.206563.CDS.1083 or g.206563.CDS.2494 or g.206563.CDS.837.
- CTP + proton + 1,2-dioctadecanoyl-sn-glycerol 3-phosphate → CDP-1,2-dioctadecanoylglycerol + Diphosphate in the cytoplasm. CDP-diacylglycerol synthetase (n-C18:0) (EC 2.7.7.41), encoded by g.206563.CDS.1720 or g.206563.CDS.905.
- CDP-1,2-dioctadecanoylglycerol + Water → CMP + 2 proton + 1,2-dioctadecanoyl-sn-glycerol 3-phosphate in the cytoplasm. CDP-Diacylglycerol pyrophostatase (n-C18:0) (EC 3.6.1.26), encoded by g.206563.CDS.3226.
- CDP-1,2-dioctadecanoylglycerol + Glycerol 3-phosphate → CMP + proton + Phosphatidylglycerophosphate (dioctadecanoyl, n-C18:0) in the cytoplasm. Phosphatidylglycerol synthase (n-C18:0) (EC 2.7.8.5), encoded by g.206563.CDS.785 or g.206563.CDS.813.
- Water + Phosphatidylglycerophosphate (dioctadecanoyl, n-C18:0) → Phosphatidylglycerol (dioctadecanoyl, n-C18:0) + hydrogenphosphate in the cytoplasm. phosphatidylglycerol phosphate phosphatase (n-C18:0) (EC 3.1.3.27), encoded by g.206563.CDS.1671 or g.206563.CDS.744.
- CDP-1,2-dioctadecanoylglycerol + L-serine → CMP + proton + phosphatidylserine (dioctadecanoyl, n-C18:0) in the cytoplasm. Phosphatidylserine syntase (n-C18:0) (EC 2.7.8.8), encoded by g.206563.CDS.1357.
- proton + phosphatidylserine (dioctadecanoyl, n-C18:0) → Carbon dioxide + phosphatidylethanolamine (dioctadecanoyl, n-C18:0) in the cytoplasm. Phosphatidylserine decarboxylase (n-C18:0) (EC 4.1.1.65), encoded by g.206563.CDS.2090.
- 1-octadecanoyl-sn-glycerol 3-phosphate + Octadecanoyl-ACP (n-C18:0ACP) → acyl carrier protein + 1,2-dioctadecanoyl-sn-glycerol 3-phosphate in the cytoplasm. 1-octadecanoyl-sn-glycerol 3-phosphate O-acyltransferase (n-C18:0) (EC 2.3.1.51), encoded by g.206563.CDS.1083 or g.206563.CDS.2494 or g.206563.CDS.837.
- 1-octadecanoyl-sn-glycerol 3-phosphate + Water → Glycerol 3-phosphate + proton + octadecanoate (n-C18:0) in the cytoplasm. Lysophospholipase L1 (2-acylglycerophosphotidate, n-C18:0) (EC 3.1.1.5), encoded by g.206563.CDS.257.
- Glycerol 3-phosphate + cis-octadec-11-enoyl-[acyl-carrier protein] (n-C18:1) → 1-octadec-11-enoyl-sn-glycerol 3-phosphate + acyl carrier protein in the cytoplasm. glycerol-3-phosphate acyltransferase (C18:1) (EC 2.3.1.15), encoded by g.206563.CDS.3800 or (g.206563.CDS.2087 and g.206563.CDS.332).
- 1-octadec-11-enoyl-sn-glycerol 3-phosphate + cis-octadec-11-enoyl-[acyl-carrier protein] (n-C18:1) → acyl carrier protein + 1,2-dioctadec-11-enoyl-sn-glycerol 3-phosphate in the cytoplasm. 1-octadec-7-enoyl-sn-glycerol 3-phosphate O-acyltransferase (n-C18:1) (EC 2.3.1.51), encoded by g.206563.CDS.2494 or g.206563.CDS.837 or g.206563.CDS.1083.
- CTP + proton + 1,2-dioctadec-11-enoyl-sn-glycerol 3-phosphate → CDP-1,2-dioctadec-11-enoylglycerol + Diphosphate in the cytoplasm. CDP-diacylglycerol synthetase (n-C18:1) (EC 2.7.7.41), encoded by g.206563.CDS.1720 or g.206563.CDS.905.
- CDP-1,2-dioctadec-11-enoylglycerol + Water → CMP + 2 proton + 1,2-dioctadec-11-enoyl-sn-glycerol 3-phosphate in the cytoplasm. CDP-Diacylglycerol pyrophostatase (n-C18:1) (EC 3.6.1.26), encoded by g.206563.CDS.3226.
- CDP-1,2-dioctadec-11-enoylglycerol + Glycerol 3-phosphate → CMP + proton + Phosphatidylglycerophosphate (dioctadec-11-enoyl, n-C18:1) in the cytoplasm. Phosphatidylglycerol synthase (n-C18:1) (EC 2.7.8.5), encoded by g.206563.CDS.785 or g.206563.CDS.813.
- Water + Phosphatidylglycerophosphate (dioctadec-11-enoyl, n-C18:1) → Phosphatidylglycerol (dioctadec-11-enoyl, n-C18:1) + hydrogenphosphate in the cytoplasm. phosphatidylglycerol phosphate phosphatase (n-C18:1) (EC 3.1.3.27), encoded by g.206563.CDS.1671 or g.206563.CDS.744.
- CDP-1,2-dioctadec-11-enoylglycerol + L-serine → CMP + proton + phosphatidylserine (dioctadec-11-enoyl, n-C18:1) in the cytoplasm. Phosphatidylserine syntase (n-C18:1) (EC 2.7.8.8), encoded by g.206563.CDS.1357.
- proton + phosphatidylserine (dioctadec-11-enoyl, n-C18:1) → Carbon dioxide + phosphatidylethanolamine (dioctadec-11-enoyl, n-C18:1) in the cytoplasm. Phosphatidylserine decarboxylase (n-C18:1) (EC 4.1.1.65), encoded by g.206563.CDS.2090.
- 1-octadec-11-enoyl-sn-glycerol 3-phosphate + Water → Glycerol 3-phosphate + proton + octadecenoate (n-C18:1) in the cytoplasm. Lysophospholipase L1 (2-acylglycerophosphotidate, n-C18:1) (EC 3.1.1.5), encoded by g.206563.CDS.257.
- fa4coa,Anteiso-C15:0 CoA Anteisopentadecanoyl-CoA + Glycerol 3-phosphate + proton → 1-anteisopentadecanoyl-sn-glycerol 3-phosphate (12-methyl-tetradecanoyl, anteiso-C15) + Coenzyme A in the cytoplasm. anteisopentadecanoyl-glycerol-3-phosphate O-acyltransferase (EC 2.3.1.15), encoded by g.206563.CDS.3800 or (g.206563.CDS.332 and g.206563.CDS.2087).
- 1-anteisopentadecanoyl-sn-glycerol 3-phosphate (12-methyl-tetradecanoyl, anteiso-C15) + fa4coa,Anteiso-C15:0 CoA Anteisopentadecanoyl-CoA → Coenzyme A + proton + 1,2-dianteisopentadecanoyl-sn-glycerol 3-phosphate (12-methyl-tetradecanoyl, anteiso-C15) in the cytoplasm. anteisopentadecanoyl-1-acylglycerol-3-phosphate O-acyltransferase (EC 2.3.1.51), encoded by g.206563.CDS.2494 or g.206563.CDS.837 or g.206563.CDS.1083.
- CTP + proton + 1,2-dianteisopentadecanoyl-sn-glycerol 3-phosphate (12-methyl-tetradecanoyl, anteiso-C15) → CDP-1,2-dianteisopentadecanoylglycerol (12-methyl-tetradecanoyl, anteiso-C15) + Diphosphate in the cytoplasm. anteisopentadecanoyl-phosphatidate cytidylyltransferase (EC 2.7.7.41), encoded by g.206563.CDS.905 or g.206563.CDS.1720.
- CDP-1,2-dianteisopentadecanoylglycerol (12-methyl-tetradecanoyl, anteiso-C15) + Glycerol 3-phosphate → CMP + proton + Phosphatidylglycerophosphate (12-methyl-tetradecanoyl, anteiso-C15) in the cytoplasm. anteisopentadecanoyl-CDPdiacylglycerolsn-glycerol-3-phosphate 3-phosphatidyltransferase (EC 2.7.8.5), encoded by g.206563.CDS.813 or g.206563.CDS.785.
- Water + Phosphatidylglycerophosphate (12-methyl-tetradecanoyl, anteiso-C15) → Phosphatidylglycerol (12-methyl-tetradecanoyl, anteiso-C15) + hydrogenphosphate in the cytoplasm. anteisopentadecanoyl-Phosphatidylglycerophosphate phosphohydrolase (EC 3.1.3.27), encoded by g.206563.CDS.1671 or g.206563.CDS.744.
- CDP-1,2-dianteisopentadecanoylglycerol (12-methyl-tetradecanoyl, anteiso-C15) + L-serine → CMP + proton + Phosphatidylserine (12-methyl-tetradecanoyl, anteiso-C15) in the cytoplasm. anteisopentadecanoyl-CDPdiacylglycerol-serine O-phosphatidyltransferase (EC 2.7.8.8), encoded by g.206563.CDS.1357.
- proton + Phosphatidylserine (12-methyl-tetradecanoyl, anteiso-C15) → Carbon dioxide + Phosphatidylethanolamine (12-methyl-tetradecanoyl, anteiso-C15) in the cytoplasm. anteisopentadecanoyl-phosphatidylserine decarboxylase (EC 4.1.1.65), encoded by g.206563.CDS.2090.
- fa12coa,Anteiso-C17:0 CoA Anteisoheptadecanoyl-CoA + Glycerol 3-phosphate → 1-anteisoheptadecanoyl-sn-glycerol 3-phosphate (14-methyl-hexadecanoyl, anteiso-C17) + Coenzyme A in the cytoplasm. anteisoheptadecanoyl-glycerol-3-phosphate O-acyltransferase (EC 2.3.1.15), encoded by g.206563.CDS.3800 or (g.206563.CDS.2087 and g.206563.CDS.332).
- 1-anteisoheptadecanoyl-sn-glycerol 3-phosphate (14-methyl-hexadecanoyl, anteiso-C17) + fa12coa,Anteiso-C17:0 CoA Anteisoheptadecanoyl-CoA → Coenzyme A + 1,2-dianteisoheptadecanoyl-sn-glycerol 3-phosphate (14-methyl-hexadecanoyl, anteiso-C17) in the cytoplasm. anteisoheptadecanoyl-1-acylglycerol-3-phosphate O-acyltransferase (EC 2.3.1.51), encoded by g.206563.CDS.837 or g.206563.CDS.2494 or g.206563.CDS.1083.